L-methionine biosynthesis via salvage pathway in Algoriphagus boseongensis

Class: Amino-acid biosynthesis. Proteins placed by automatic annotation (unreviewed entries).

Other members. Genes: DFQ04_3399 (A0A4R6T2Q8)
